Organism: Hymenolepis diminuta. Proteins placed by automatic annotation (unreviewed entries).

Member: dihydropyrimidine dehydrogenase (NADP(+)) (EC 1.3.1.2). Genes: WMSIL1_LOCUS5253 (A0A0R3SK11)
  5,6-dihydrouracil + NADP(+) = uracil + NADPH + H(+) [RHEA:18093]

Pathway: beta-alanine biosynthesis (amino-acid biosynthesis) in Hymenolepis diminuta.
